Organism: Carica papaya
Source: MapMan bin assignment (PLAZA 5.0)

Genes assigned to this bin (1):
- Cpa.g.sc19.202

MapMan bin: Protein biosynthesis > translation initiation > Pre-Initiation Complex (PIC) module > eIF3 mRNA-to-PIC binding complex > component eIF3f
Identifier: 17.4.1.3.6
Parent bin: Protein biosynthesis > translation initiation > Pre-Initiation Complex (PIC) module > eIF3 mRNA-to-PIC binding complex
